Organism: Lentzea jiangxiensis. Proteins placed by automatic annotation (unreviewed entries).

Sub-pathway: L-kynurenine from L-tryptophan
Step 1 of 2: tryptophan 2,3-dioxygenase (EC 1.13.11.11). Genes: kynA (SAMN05421507_104420, A0A1H0NJ76)
  L-tryptophan + O2 = N-formyl-L-kynurenine [RHEA:24536]

Pathway: L-tryptophan degradation via kynurenine pathway (amino-acid degradation) in Lentzea jiangxiensis.
